Pafah1b1
Organism: Mus musculus (translated from human by orthology)
Evidence: text mining, prediction, high-throughput screens or automatic expansion of pathway diagrams; not curated as such by hand
Identifier: P63005
Protein name: Platelet-activating factor acetylhydrolase IB subunit beta

Text-mined or predicted regulation:
1. Transcription factors without a cited paper, each regulates transcription of Pafah1b1: Arid2, Hmgn3, Rara, Zfx [ReMap, DoRothEA confidence D]; Cebpa, Ctcf, E2f1, E2f4, Egr1, Ets1, Foxa1, Gata3, Runx1, Sox2, Spi1, Stat1 [PAZAR, DoRothEA confidence D]; Sp1 [RegNetwork, TRED, DoRothEA confidence D]